One subsystem of EMBL GEMs Magnetospirillum marisnigri SP 1, a genome-scale metabolic model of Magnetospirillum marisnigri SP 1: 20 reactions and 21 genes.
The model file names no subsystems; reactions are grouped by the subsystem or pathway that their identifiers have in BiGG, VMH, KEGG or MetaCyc, so a group may be only a fragment of its pathway.

1. Adenylosuccinate synthase, EC 6.3.4.4
   L-Aspartate + GTP + IMP => N6-(1,2-Dicarboxyethyl)-AMP + GDP + 2 H+ + Phosphate  (cytosol)
   Genes: WP_068495227.1

2. Adenylsuccinate lyase, EC 4.3.2.2
   N6-(1,2-Dicarboxyethyl)-AMP <=> AMP + Fumarate  (cytosol)
   Genes: WP_068490321.1

3. Adenylosuccinate lyase, EC 4.3.2.2
   (S)-2-[5-Amino-1-(5-phospho-D-ribosyl)imidazole-4-carboxamido]succinate <=> 5-Amino-1-(5-Phospho-D-ribosyl)imidazole-4-carboxamide + Fumarate  (cytosol)
   Genes: WP_068490321.1

4. Phosphoribosylaminoimidazolecarboxamide formyltransferase, EC 2.1.2.3
   10-Formyltetrahydrofolate + 5-Amino-1-(5-Phospho-D-ribosyl)imidazole-4-carboxamide <=> 5-Formamido-1-(5-phospho-D-ribosyl)imidazole-4-carboxamide + 5,6,7,8-Tetrahydrofolate  (cytosol)
   Genes: WP_068493523.1

5. IMP cyclohydrolase, EC 3.5.4.10
   H2O + IMP <=> 5-Formamido-1-(5-phospho-D-ribosyl)imidazole-4-carboxamide  (cytosol)
   Genes: WP_068493523.1

6. Phosphoribosylglycinamide formyltransferase, EC 2.1.2.2
   10-Formyltetrahydrofolate + N1-(5-Phospho-D-ribosyl)glycinamide <=> N2-Formyl-N1-(5-phospho-D-ribosyl)glycinamide + H+ + 5,6,7,8-Tetrahydrofolate  (cytosol)
   Genes: WP_068492048.1

7. Phosphoribosylformylglycinamidine synthase, EC 6.3.5.3
   ATP + N2-Formyl-N1-(5-phospho-D-ribosyl)glycinamide + L-Glutamine + H2O => ADP + 2-(Formamido)-N1-(5-phospho-D-ribosyl)acetamidine + L-Glutamate + H+ + Phosphate  (cytosol)
   Genes: WP_068491506.1 or WP_068491509.1

8. Phosphoribosylaminoimidazole synthase, EC 6.3.3.1
   ATP + 2-(Formamido)-N1-(5-phospho-D-ribosyl)acetamidine => ADP + 5-amino-1-(5-phospho-D-ribosyl)imidazole + 2 H+ + Phosphate  (cytosol)
   Genes: WP_082914819.1

9. Aspartate carbamoyltransferase, EC 2.1.3.2
   L-Aspartate + Carbamoyl phosphate => N-Carbamoyl-L-aspartate + H+ + Phosphate  (cytosol)
   Genes: WP_068494726.1

10. Dihydroorotase, EC 3.5.2.3
   (S)-Dihydroorotate + H2O <=> N-Carbamoyl-L-aspartate + H+  (cytosol)
   Genes: WP_068489690.1 or WP_068494727.1

11. CTP synthase (glutamine), EC 6.3.4.2
   ATP + L-Glutamine + H2O + UTP => ADP + CTP + L-Glutamate + 2 H+ + Phosphate  (cytosol)
   Genes: WP_068490693.1

12. Dihydoorotic acid dehydrogenase (quinone8)
   (S)-Dihydroorotate + Ubiquinone-8 => Orotate + Ubiquinol-8  (cytosol)

13. Orotate phosphoribosyltransferase, EC 2.4.2.10
   Orotidine 5'-phosphate + Diphosphate <=> Orotate + 5-Phospho-alpha-D-ribose 1-diphosphate  (cytosol)
   Genes: WP_068495961.1

14. Glutamine phosphoribosyldiphosphate amidotransferase, EC 2.4.2.14
   L-Glutamine + H2O + 5-Phospho-alpha-D-ribose 1-diphosphate => L-Glutamate + Diphosphate + 5-Phospho-beta-D-ribosylamine  (cytosol)
   Genes: WP_068495353.1

15. Phosphoribosylglycinamide synthase, EC 6.3.4.13
   ATP + Glycine + 5-Phospho-beta-D-ribosylamine <=> ADP + N1-(5-Phospho-D-ribosyl)glycinamide + H+ + Phosphate  (cytosol)
   Genes: WP_068491209.1 or WP_082914819.1

16. IMP dehydrogenase, EC 1.1.1.205
   H2O + IMP + Nicotinamide adenine dinucleotide => H+ + Nicotinamide adenine dinucleotide - reduced + Xanthosine 5'-phosphate  (cytosol)
   Genes: WP_068489704.1 or WP_068491139.1 or WP_068491867.1

17. GMP synthase, EC 6.3.5.2
   ATP + Ammonium + Xanthosine 5'-phosphate => AMP + GMP + 2 H+ + Diphosphate  (cytosol)
   Genes: WP_068492500.1 or WP_068493016.1

18. GMP synthase, EC 6.3.5.2
   ATP + L-Glutamine + H2O + Xanthosine 5'-phosphate => AMP + L-Glutamate + GMP + 2 H+ + Diphosphate  (cytosol)
   Genes: WP_068492500.1 or WP_068493016.1

19. Orotidine-5'-phosphate decarboxylase, EC 4.1.1.23
   H+ + Orotidine 5'-phosphate => CO2 + UMP  (cytosol)
   Genes: WP_068492604.1

20. Phosphoribosylaminoimidazolesuccinocarboxamide synthase, EC 6.3.2.6
   5-amino-1-(5-phospho-D-ribosyl)imidazole-4-carboxylate + L-Aspartate + ATP => (S)-2-[5-Amino-1-(5-phospho-D-ribosyl)imidazole-4-carboxamido]succinate + ADP + H+ + Phosphate  (cytosol)
   Genes: WP_068490021.1

Genes: WP_068490321.1, WP_068495227.1, WP_068493523.1, WP_068494726.1, WP_068490693.1, WP_068489690.1, WP_068494727.1, WP_068492048.1, WP_068495353.1, WP_068492500.1, WP_068493016.1, WP_068489704.1, WP_068491139.1, WP_068491867.1, WP_068492604.1, WP_068495961.1, WP_068491209.1, WP_082914819.1, WP_068490021.1, WP_068491506.1, WP_068491509.1

Subsystem: Purine and Pyrimidine Biosynthesis